Organism: Manihot esculenta
Source: MapMan bin assignment (MapMan store resource 540)

Genes assigned to this bin (13):
- LOC110616613 (two-component response regulator ARR18)
- LOC110605292 (two-component response regulator ORR21)
- LOC110601692 (two-component response regulator ARR1)
- LOC110603694 (two-component response regulator ARR12)
- LOC110627349 (two-component response regulator ARR11)
- LOC110617960 (two-component response regulator ARR12)
- manes.12g017500
- LOC110611722 (two-component response regulator ARR2)
- LOC110631158 (two-component response regulator ARR12)
- LOC110611775 (two-component response regulator ARR12)
- LOC110601596 (two-component response regulator ORR21)
- LOC110630376 (two-component response regulator ARR11)
- LOC110600630 (putative two-component response regulator ARR21)

MapMan bin: Phytohormone action > cytokinin > perception and signal transduction > B-type ARR response activator
Identifier: 11.4.2.4
Parent bin: Phytohormone action > cytokinin > perception and signal transduction
